Adenosylcobalamin biosynthesis in Streptomyces chartreusis NRRL 3882

Class: Cofactor biosynthesis. Proteins placed by automatic annotation (unreviewed entries).

Sub-pathway: cob(II)yrinate a,c-diamide from precorrin-2 (aerobic route)
Step 9 of 10: hydrogenobyrinic acid a,c-diamide synthase (glutamine-hydrolyzing) (EC 6.3.5.9). Genes: cobB_2 (SCNRRL3882_6209, A0A2N9BHC0)
  hydrogenobyrinate + 2 L-glutamine + 2 ATP + 2 H2O = hydrogenobyrinate a,c-diamide + 2 L-glutamate + 2 ADP + 2 phosphate + 2 H(+) [RHEA:12544]

Sub-pathway: cob(II)yrinate a,c-diamide from sirohydrochlorin (anaerobic route)
Step 6 of 10: cobalt-precorrin-5B (C(1))-methyltransferase (EC 2.1.1.195). Genes: cbiD (SCNRRL3882_1537, A0A2N9B408)
  Co-precorrin-5B + S-adenosyl-L-methionine = Co-precorrin-6A + S-adenosyl-L-homocysteine [RHEA:26285]

Sub-pathway: adenosylcobalamin from cob(II)yrinate a,c-diamide
Step 2 of 7: corrinoid adenosyltransferase (EC 2.5.1.17). Genes: SCNRRL3882_2489 (A0A2N9B6R8)
  2 cob(II)alamin + reduced [electron-transfer flavoprotein] + 2 ATP = 2 adenosylcob(III)alamin + 2 triphosphate + oxidized [electron-transfer flavoprotein] + 3 H(+) [RHEA:28671]
  2 cob(II)yrinate a,c diamide + reduced [electron-transfer flavoprotein] + 2 ATP = 2 adenosylcob(III)yrinate a,c-diamide + 2 triphosphate + oxidized [electron-transfer flavoprotein] + 3 H(+) [RHEA:11528]
Step 5 of 7: adenosylcobinamide-phosphate guanylyltransferase (EC 2.7.7.62); adenosylcobinamide kinase (EC 2.7.1.156). Genes: cobU_2 (SCNRRL3882_5824, A0A2N9BG91)
  adenosylcob(III)inamide phosphate + GTP + H(+) = adenosylcob(III)inamide-GDP + diphosphate [RHEA:22712]
  adenosylcob(III)inamide + ATP = adenosylcob(III)inamide phosphate + ADP + H(+) [RHEA:15769]
  adenosylcob(III)inamide + GTP = adenosylcob(III)inamide phosphate + GDP + H(+) [RHEA:15765]
Step 7 of 7: adenosylcobinamide-GDP ribazoletransferase (EC 2.7.8.26). Genes: cobS (SCNRRL3882_5820, A0A2N9BG69)
  alpha-ribazole 5'-phosphate + adenosylcob(III)inamide-GDP = adenosylcob(III)alamin 5'-phosphate + GMP + H(+) [RHEA:23560]
  alpha-ribazole + adenosylcob(III)inamide-GDP = adenosylcob(III)alamin + GMP + H(+) [RHEA:16049]

Not placed at a step:
Other members. Genes: cobJ (SCNRRL3882_1535, A0A2N9B3Y8), cobH (SCNRRL3882_1534, A0A2N9B3Y9), cobM (SCNRRL3882_1538, A0A2N9B3Z2), cobL_1 (SCNRRL3882_1539, A0A2N9B409), cobK (SCNRRL3882_1536, A0A2N9B427), cbiH (SCNRRL3882_6206, A0A2N9BHA4), cobD (SCNRRL3882_6214, A0A2N9BHC1), cobI (SCNRRL3882_6208, A0A2N9BHE9), cobQ (SCNRRL3882_6213, A0A2N9BHF2), cobL_2 (SCNRRL3882_6540, A0A2N9BIB6), cbiN (SCNRRL3882_7361, A0A2N9BKM2), cbiM (SCNRRL3882_7362, A0A2N9BKM4)
